Glutamate metabolism in Slackia exigua ATCC 700122
Subsystem of AGORA2 Slackia exigua ATCC 700122, a genome-scale metabolic model of Slackia exigua ATCC 700122, version 2.01. It holds 8 reactions and 8 genes.

1. glutamate racemase, EC 5.1.1.3
   D-Glutamate <=> L-glutamate  (cytosol)
   Genes: 649764.3.1375.peg

2. L-Alanine Transaminase, EC 2.6.1.2
   2-Oxoglutarate + L-alanine <=> L-glutamate + Pyruvate  (cytosol)
   Genes: 649764.3.426.peg

3. Glutamine Synthetase, EC 6.3.1.2
   ATP + L-glutamate + Ammonium => ADP + L-glutamine + H+ + phosphate  (cytosol)
   Genes: 649764.3.1692_18.peg or 649764.3.1695_19.peg

4. L-Glutamate:NADP+ oxidoreductase (transaminating), EC 1.4.1.13
   2 L-glutamate + NADP+ <=> 2-Oxoglutarate + L-glutamine + H+ + NADPH  (cytosol)
   Genes: g.2778.peg.1707 and unknown gene

5. glutamate dehydrogenase (NADP), EC 1.4.1.4
   L-glutamate + H2O + NADP+ <=> 2-Oxoglutarate + H+ + NADPH + Ammonium  (cytosol)
   Genes: 649764.3.222_8.peg

6. glutamate synthase (NADH2), EC 1.4.1.13
   2-Oxoglutarate + L-glutamine + H+ + NADH => 2 L-glutamate + NAD+  (cytosol)
   Genes: 649764.3.53_2.peg

7. glutamate synthase (NADPH), EC 1.4.1.13
   2-Oxoglutarate + L-glutamine + H+ + NADPH => 2 L-glutamate + NADP+  (cytosol)
   Genes: 649764.3.peg.53

8. 1-pyrroline-5-carboxylate dehydrogenase, EC 1.5.1.12
   1-Pyrroline-5-carboxylate + 2 H2O + NAD+ => L-glutamate + H+ + NADH  (cytosol)